DTDP-L-rhamnose biosynthesis in Tessaracoccus flavus

Class: Carbohydrate biosynthesis. Proteins placed by automatic annotation (unreviewed entries).

Other members. Genes: RPIT_12650 (A0A1Q2CHF5)
